Organism: Thermomonas fusca. Proteins placed by automatic annotation (unreviewed entries).

Member: glucosamine-1-phosphate N-acetyltransferase (EC 2.3.1.157); UDP-N-acetylglucosamine diphosphorylase (EC 2.7.7.23). Genes: glmU (E5S66_12410, A0A5R9PCQ9)
  alpha-D-glucosamine 1-phosphate + acetyl-CoA = N-acetyl-alpha-D-glucosamine 1-phosphate + CoA + H(+) [RHEA:13725]
  N-acetyl-alpha-D-glucosamine 1-phosphate + UTP + H(+) = UDP-N-acetyl-alpha-D-glucosamine + diphosphate [RHEA:13509]
Member: UDP-3-O-(3-hydroxymyristoyl)glucosamine N-acyltransferase (EC 2.3.1.191). Genes: lpxD (E5S66_08755, A0A5R9PEE0)
  a UDP-3-O-[(3R)-3-hydroxyacyl]-alpha-D-glucosamine + a (3R)-hydroxyacyl-[ACP] = a UDP-2-N,3-O-bis[(3R)-3-hydroxyacyl]-alpha-D-glucosamine + holo-[ACP] + H(+) [RHEA:53836]
Member: lipid-A-disaccharide synthase (EC 2.4.1.182). Genes: lpxB (E5S66_08770, A0A5R9PDM2)
  a lipid X + a UDP-2-N,3-O-bis[(3R)-3-hydroxyacyl]-alpha-D-glucosamine = a lipid A disaccharide + UDP + H(+) [RHEA:67828]

Pathway: LPS lipid A biosynthesis (bacterial outer membrane biogenesis) in Thermomonas fusca.
